L-arginine degradation via AST pathway in Caulobacter mirabilis

Class: Amino-acid degradation. Proteins placed by automatic annotation (unreviewed entries).

Sub-pathway: L-glutamate and succinate from L-arginine
Step 2 of 5: N-succinylarginine dihydrolase (EC 3.5.3.23). Genes: astB (CSW64_13750, A0A2D2AZF8)
  N(2)-succinyl-L-arginine + 2 H2O + 2 H(+) = N(2)-succinyl-L-ornithine + 2 NH4(+) + CO2 [RHEA:19533]
Step 4 of 5: succinylglutamate-semialdehyde dehydrogenase (EC 1.2.1.71). Genes: astD (CSW64_13755, A0A2D2AZI6)
  N-succinyl-L-glutamate 5-semialdehyde + NAD(+) + H2O = N-succinyl-L-glutamate + NADH + 2 H(+) [RHEA:10812]
